Organism: Blastococcus aurantiacus. Proteins placed by automatic annotation (unreviewed entries).

Sub-pathway: D-ribose 5-phosphate from beta-D-ribopyranose
Step 2 of 2: ribokinase (EC 2.7.1.15). Genes: rbsK (SAMN05660662_3278, A0A1G7NPI7)
  D-ribose + ATP = D-ribose 5-phosphate + ADP + H(+) [RHEA:13697]

Pathway: D-ribose degradation (carbohydrate metabolism) in Blastococcus aurantiacus.
